MapMan bin: Enzyme classification > EC_2 transferases > EC_2.6 transferase transferring nitrogenous group
Species: Trifolium pratense
Database: MapMan bin assignment (PLAZA 5.0)
Identifier: 50.2.6
Parent bin: Enzyme classification > EC_2 transferases

Genes assigned to this bin (5):
- TPR.G2251
- TPR.G30843
- TPR.G4310
- TPR.G10164
- TPR.G35289
